EMBL GEMs Sphingomonas koreensis ABOJV: Folate Metabolism
Organism: Sphingomonas koreensis ABOJV
13 reactions and 9 genes.
The model file names no subsystems; reactions are grouped by the subsystem or pathway that their identifiers have in BiGG, VMH, KEGG or MetaCyc, so a group may be only a fragment of its pathway.

1. Folate reductase, EC 1.5.1.3
   NADPH + Folate -> 7,8-Dihydrofolate + NADP+  (cytosol)
   Genes: BRX40_RS01220

2. Glycolaldehyde dehydrogenase, EC 1.2.1.21
   Glycolaldehyde + H2O + NAD+ -> Glycolate + 2 H+ + NADH  (cytosol)

3. 2-amino-4-hydroxy-6-hydroxymethyldihydropteridine diphosphokinase
   ATP + 2 Amino 4 hydroxy 6 hydroxymethyl 7 8 dihydropteridine -> AMP + H+ + 2 Amino 4 hydroxy 6 hydroxymethyl 7 8 dihydropteridine diphosphate  (cytosol)
   Genes: WP_083629824.1

4. Dihydropteroate synthase, EC 2.5.1.15
   4-Aminobenzoate + 2 Amino 4 hydroxy 6 hydroxymethyl 7 8 dihydropteridine diphosphate -> Dihydropteroate + Diphosphate  (cytosol)
   Genes: WP_083629288.1 or WP_083629824.1

5. Methylenetetrahydrofolate dehydrogenase (NADP), EC 1.5.1.5
   5,10-Methylenetetrahydrofolate + NADP+ <-> 5,10-Methenyltetrahydrofolate + NADPH  (cytosol)
   Genes: folD

6. Methenyltetrahydrofolate cyclohydrolase, EC 3.5.4.9
   H2O + 5,10-Methenyltetrahydrofolate <-> 10-Formyltetrahydrofolate + H+  (cytosol)
   Genes: folD

7. Formyltetrahydrofolate deformylase, EC 3.5.1.10
   10-Formyltetrahydrofolate + H2O -> Formate + H+ + 5,6,7,8-Tetrahydrofolate  (cytosol)
   Genes: WP_083629363.1

8. Tetrahydrofolate aminomethyltransferase, EC 2.1.2.10
   H2O + 5,10-Methenyltetrahydrofolate -> 5-Formyltetrahydrofolate + H+  (cytosol)
   Genes: glyA

9. Aminomethyltransferase, EC 2.1.2.10
   5-Formyltetrahydrofolate + H+ -> H2O + 5,10-Methenyltetrahydrofolate  (cytosol)
   Genes: BRX40_RS11155

10. 5 formethyltetrahydrofolate cyclo ligase, EC 6.3.3.2
   5-Formyltetrahydrofolate + ATP -> ADP + 5,10-Methenyltetrahydrofolate + Phosphate  (cytosol)
   Genes: BRX40_RS11155

11. Methylenetetrahydrofolate dehydrogenase  NAD, EC 1.5.1.15
   5,10-Methylenetetrahydrofolate + NAD+ -> 5,10-Methenyltetrahydrofolate + NADH  (cytosol)
   Genes: WP_075150237.1

12. 5,10-methylenetetrahydrofolate reductase (NADH), EC 1.5.1.20
   2 H+ + 5,10-Methylenetetrahydrofolate + NADH -> 5-Methyltetrahydrofolate + NAD+  (cytosol)
   Genes: metF

13. 5,10-methylenetetrahydrofolate reductase (NADH), EC 1.5.1.20
   H+ + 5,10-Methylenetetrahydrofolate + NADH -> 5-Methyltetrahydrofolate + NAD+  (cytosol)
   Genes: metF